Pathway: Taurine and hypotaurine metabolism - Iocasia frigidifontis
KEGG pathway ifn00430
Organism: Iocasia frigidifontis (Prokaryotes > Bacteria > Clostridia > Iocasia)
Projected from a reference pathway through KEGG orthologs, so not all of it need apply to this organism.
Class: Metabolism > Metabolism of other amino acids

## Phosphate acetyltransferase-acetate kinase pathway, acetyl-CoA => acetate (module M00579, complete in this genome)
(1) Acetyl-CoA <=> Acetyl phosphate. Acetyl-CoA + Orthophosphate <=> CoA + Acetyl phosphate (R00230, EC 2.3.1.8). Catalysed by phosphate acetyltransferase: GM661_09565; putative phosphotransacetylase: pduL (GM661_12950).
(2) Acetyl phosphate <=> Acetate. ATP + Acetate <=> ADP + Acetyl phosphate (R00315, EC 2.7.2.1). Catalysed by acetate kinase: GM661_09570, GM661_12900.

## Further reactions
- L-Glutamate => 2-Oxoglutarate. L-Glutamate + NAD+ + H2O <=> 2-Oxoglutarate + Ammonia + NADH + H+ (R00243, EC 1.4.1.2). Catalysed by glutamate dehydrogenase: GM661_09180.
- L-Alanine <=> Pyruvate. L-Alanine + NAD+ + H2O <=> Pyruvate + Ammonia + NADH + H+ (R00396, EC 1.4.1.1). Catalysed by alanine dehydrogenase: ald (GM661_04075).

## Modules complete in this genome
- Phosphate acetyltransferase-acetate kinase pathway, acetyl-CoA => acetate (M00579)
